Reactions with no subsystem in Lachnospira sp. 2789STDY5834967 / Clostridiales bacterium KLE1615 & 41 12 two minus (metagenomic species pangenome msp_0572) (part 1 of 3)
Subsystem of Gut microbiome atlas model msp_0572, a genome-scale metabolic model of Lachnospira sp. 2789STDY5834967 / Clostridiales bacterium KLE1615 & 41 12 two minus (metagenomic species pangenome msp_0572). It holds 488 reactions.

- 2 Melitose ⇌ Sucrose + 1F-alpha-D-Galactosylraffinose in the cytosol. Raffinose:raffinose alpha-D-galactosyltransferase (EC 2.4.1.166), no gene assigned.
- 4-(4-Deoxy-beta-D-gluc-4-enuronosyl)-D-galacturonate → 2 5-Dehydro-4-deoxy-D-glucuronate in the cytosol. 4-(4-Deoxy-beta-D-gluc-4-enuronosyl)-D-galacturonate lyase (EC 4.2.2.6), no gene assigned.
- NADH + H+ + CoA-disulfide → NAD + 2 CoA in the cytosol. CoA:NAD+ oxidoreductase (EC 1.8.1.14), no gene assigned.
- Phosphate + PPi → H2O + Triphosphate in the cytosol. Triphosphate phosphohydrolase (EC 3.6.1.25, 3.6.1.1), no gene assigned.
- ADP + H+ + Triphosphate → ATP + PPi in the cytosol. ATP:polyphosphate phosphotransferase (EC 2.7.4.1), no gene assigned.
- AMP + H+ + Triphosphate ⇌ ADP + PPi in the cytosol. adenylate kinase (Inorganic triphosphate) (EC 2.7.4.3), no gene assigned.
- H2O + Adenosine 3-5-bisphosphate → Phosphate + AMP + H+ in the cytosol. Adenosine 3',5'-bisphosphate 3'(2')-phosphohydrolase (EC 3.1.3.7), no gene assigned.
- H2O + H+ + 2,3-Diaminopropionate → 2 NH3 + Pyruvate in the cytosol. 2,3-Diaminopropionate ammonia-lyase (EC 4.3.1.15), no gene assigned.
- H2O + Cystathionine ⇌ NH3 + Pyruvate + Homocysteine in the cytosol. Cystathionine L-homocysteine-lyase (deaminating) (EC 4.4.1.8), no gene assigned.
- TPP + ALCTT ⇌ Pyruvate + 2-Hydroxyethyl-ThPP in the cytosol. 2-Acetolactate pyruvate-lyase (carboxylating) (EC 2.2.1.6), no gene assigned.
- CoA + Pyruvate + Oxidizedferredoxin → CO2 + Acetyl-CoA + H+ + Reducedferredoxin in the cytosol. rxn05938 (EC 1.2.7.1), no gene assigned.
- Acetyl-CoA + Maltose → CoA + Acetyl-maltose in the cytosol. Acetyl-CoA:maltose O-acetyltransferase (EC 2.3.1.79), no gene assigned.
- Acetyl-CoA + 2-Deoxystreptamine antibiotic → CoA + N3'-Acetyl-2-deoxystreptamine antibiotic in the cytosol. Acetyl-CoA:2-deoxystreptamine-antibiotic N3'-acetyltransferase (EC 2.3.1.81), no gene assigned.
- Acetyl-CoA + Carboxybiotin-carboxyl-carrier protein → Malonyl-CoA + Holo-[carboxylase] in the cytosol. Acetyl-CoA:carbon-dioxide ligase (ADP-forming) (EC 6.4.1.2), no gene assigned.
- 54.613 H2O + 59.98 ATP + 0.001787 NAD + 4.5e-05 NADH + 0.000335 NADPH + 0.000112 NADP + 0.000168 CoA + 0.01128 NH3 + 0.000223 FAD + 0.000223 Pyridoxal phosphate + 0.000223 S-Adenosyl-L-methionine + 0.000279 Acetyl-CoA + 0.2557 L-Glutamate + 0.000223 Heme + 0.003008 Mn2+ + 0.5953 Glycine + 0.003008 Zn2+ + 0.4991 L-Alanine + 0.2091 GTP + 0.3334 L-Lysine + 0.2342 L-Aspartate + 0.000223 GSH + 0.00376 Sulfate + 0.2874 L-Arginine + 0.1298 CTP + 0.2557 L-Glutamine + 0.2097 L-Serine + 0.000223 TPP + 0.003008 Cu2+ + 0.1493 L-Methionine + 0.1401 UTP + 0.004512 Ca2+ + 0.05523 L-Tryptophan + 0.18 L-Phenylalanine + 0.134 L-Tyrosine + 3.1e-05 Malonyl-CoA + 9.8e-05 Succinyl-CoA + 0.08899 L-Cysteine + 0.000223 Tetrahydrofolate + 0.004512 Cl- + 0.4378 L-Leucine + 0.02481 dATP + 0.03327 Putrescine + 0.0921 L-Histidine + 0.000223 5-10-Methylenetetrahydrofolate + 0.2148 L-Proline + 0.2342 L-Asparagine + 0.003008 Co2+ + 0.4119 L-Valine + 0.2465 L-Threonine + 0.000223 10-Formyltetrahydrofolate + 0.000223 Chorismate + 0.000223 Riboflavin + 0.02561 dGTP + 0.007519 Mg + 0.006744 Spermidine + 0.2823 L-Isoleucine + 0.000223 5-Methyltetrahydrofolate + 0.02561 dCTP + 0.02481 TTP + 0.000223 Siroheme + 5.5e-05 Bactoprenyl diphosphate + 0.006767 Fe2+ + 0.006767 fe3 + 0.001345 two linked disacharide tripeptide murein units (uncrosslinked, middle of chain) + 0.000605 two disacharide linked murein units, tripeptide crosslinked tetrapeptide (A2pm->D-ala) (middle of chain) + 0.005381 two linked disacharide tetrapeptide murein units (uncrosslinked, middle of chain) + 0.005448 two disacharide linked murein units, tetrapeptide corsslinked tetrapeptide (A2pm->D-ala) (middle of chain) + 0.000673 three disacharide linked murein units (tetrapeptide crosslinked tetrapeptide (A2pm->D-ala) & tetrapeptide corsslinked tetrapeptide (A2pm->D-ala)) (middle of chain) → 59.81 ADP + 58.8062 Phosphate + 0.7498 PPi + 59.81 H+ + Biomass in the cytosol. Biomass_Bacteria, no gene assigned.
- ATP + H2CO3 + Holo-[carboxylase] ⇌ ADP + Phosphate + H+ + Carboxybiotin-carboxyl-carrier protein in the cytosol. biotin-carboxyl-carrier-protein:carbon-dioxide ligase (ADP-forming) (EC 6.3.4.14), no gene assigned.
- Acetyl-CoA + D-Glucose → CoA + 6-Acetyl-D-glucose in the cytosol. D-glucose O-acetyltransferase (EC 2.3.1.79), no gene assigned.
- Acetyl-CoA + Spermidine → CoA + H+ + N8-Acetylspermidine in the cytosol. Spermidine acetyltransferase (N8) (EC 2.3.1.57), no gene assigned.
- 2 Acetyl-CoA + Spermine → 2 CoA + 2 H+ + N1,N12-Diacetylspermine in the cytosol. Spermidine acetyltransferase (spermine) (EC 2.3.1.57), no gene assigned.
- H2O + 4-Coumaroyl-CoA ⇌ Acetyl-CoA + p-Hydroxybenzaldehyde in the cytosol. Enoyl-CoA hydratase/aldolase, no gene assigned.
- H2O + NAD + CoA + 4-Coumaroyl-CoA ⇌ NADH + Acetyl-CoA + H+ + 4-hydroxybenoyl-CoA in the cytosol. 4-hydroxybenzoyl-CoA formation, no gene assigned.
- Acetyl-CoA + Phosphinothricin ⇌ CoA + N-Acetylphinothricin in the cytosol. acetyl-CoA:phosphinothricin N-acetyltransferase (EC 2.3.1.183), no gene assigned.
- H2O + 4-hydroxybenoyl-CoA ⇌ CoA + H+ + 4-Hydroxybenzoate in the cytosol. 4-hydroxybenzoate formation, no gene assigned.
- NAD + 4-Hydroxy-benzylalcohol ⇌ NADH + H+ + p-Hydroxybenzaldehyde in the cytosol. 4-hydroxy-benzyl-alcohol dehydrogenase, no gene assigned.
- 2 L-Glutamate + Oxidizedferredoxin ⇌ 2-Oxoglutarate + L-Glutamine + 2 H+ + Reducedferredoxin in the cytosol. L-Glutamate:ferredoxin oxidoreductase (transaminating) (EC 1.4.7.1), no gene assigned.
- 2-Oxoglutarate + 4-Hydroxy-L-glutamate ⇌ L-Glutamate + 4-Hydroxy-2-oxoglutarate in the cytosol. 4-Hydroxy-L-glutamate:2-oxoglutarate aminotransferase (EC 2.6.1.23, 2.6.1.1), no gene assigned.
- ATP + L-Glutamate + 10-Formyltetrahydrofolate → ADP + Phosphate + H+ + 10-Formyl-THF-L-glutamate in the cytosol. 10-Formyltetrahydrofolate:L-glutamate ligase (ADP-forming) (EC 6.3.2.12, 6.3.2.17), no gene assigned.
- ATP + L-Glutamate + 10-Formyl-THF-L-glutamate → ADP + Phosphate + H+ + 10-Formyl-THF-polyglutamate in the cytosol. 10-Formyltetrahydrofolyl L-glutamate:L-glutamate gamma-ligase (EC 6.3.2.17), no gene assigned.
- 2-Oxoglutarate + D-Lysine ⇌ L-Glutamate + 2-Oxo-6-aminocaproate in the cytosol. D-Lysine:2-oxoglutarate aminotransferase (EC 2.6.1.21), no gene assigned.
- NADPH + CO2 + 2-Oxoglutarate → NADP + 2 H+ + Oxalosuccinate in the cytosol. Oxalosuccinate:NADP+ oxidoreductase (decarboxylating) (EC 1.1.1.42), no gene assigned.
- CO2 + H+ + Succinyl-CoA + Reducedferredoxin ⇌ CoA + 2-Oxoglutarate + Oxidizedferredoxin in the cytosol. 2-oxoglutarate synthase (rev) (EC 1.2.7.3), no gene assigned.
- NADH + 2-Oxoglutarate + H+ → NAD + 2-Hydroxyglutarate in the cytosol. rxn11732 (EC 1.1.1.95), no gene assigned.
- 2 Oxidizedferredoxin + H2 → 2 H+ + 2 Reducedferredoxin in the cytosol. Reduced ferredoxin:H+ oxidoreductase (EC 1.12.7.2), no gene assigned.
- NADP + H+ + Reducedferredoxin ⇌ NADPH + Oxidizedferredoxin in the cytosol. Ferredoxin:NADP+ oxidoreductase (EC 1.18.1.2), no gene assigned.
- CoA + 2-Oxobutyrate + Oxidizedferredoxin ⇌ CO2 + H+ + Propionyl-CoA + Reducedferredoxin in the cytosol. 2-oxobutanoate:ferredoxin 2-oxidoreductase (CoA-propionylating) (EC 1.2.7.1, 1.2.7.2), no gene assigned.
- CO2 + H+ + S-2-(Indol-3-yl)acetyl-CoA + Reducedferredoxin → CoA + Indolepyruvate + Oxidizedferredoxin in the cytosol. 3-(indol-3-yl)pyruvate:ferredoxin oxidoreductase (EC 1.2.7.8), no gene assigned.
- Pyruvate + H+ + Protein N-pros-phosphohistidine → Phosphoenolpyruvate + Protein histidine in the cytosol. Phosphoenolpyruvate:protein-L-histidine N-pros-phosphotransferase (EC 2.7.3.9), no gene assigned.
- Phosphoenolpyruvate + CDP → Pyruvate + CTP in the cytosol. CTP:pyruvate O2-phosphotransferase (EC 2.7.1.40), no gene assigned.
- CoA + Pyruvate + FMN + H+ → CO2 + Acetyl-CoA + FMNH2 in the cytosol. PDH2 (EC 1.2.7.1), no gene assigned.
- 5-10-Methylenetetrahydrofolate + dUMP + FMNH2 ⇌ FMN + Tetrahydrofolate + dTMP in the cytosol. TMDSf (EC 2.1.1.45), no gene assigned.
- NAD + Tetrahydrofolate → NADH + 3 H+ + Folate in the cytosol. 5,6,7,8-Tetrahydrofolate:NAD+ oxidoreductase (EC 1.5.1.3), no gene assigned.
- NADP + Tetrahydrofolate → NADPH + 3 H+ + Folate in the cytosol. 5,6,7,8-Tetrahydrofolate:NADP+ oxidoreductase (EC 1.5.1.3), no gene assigned.
- Tetrahydrofolate + S-aminomethyldihydrolipoamide ⇌ NH3 + 5-10-Methylenetetrahydrofolate + Dihydrolipoamide in the cytosol. glycine-cleavage system (lipoamide) irreversible, mitochondrial (EC 2.1.2.10), no gene assigned.
- 5-10-Methylenetetrahydrofolate + FADH2 ⇌ FAD + 5-Methyltetrahydrofolate in the cytosol. 5-Methyltetrahyfrofolate:(acceptor) oxidoreductase (EC 1.5.1.20, 1.7.99.5), no gene assigned.
- H2O + Pyruvate + Glyceraldehyde3-phosphate → Phosphate + CO2 + 1-Deoxy-D-xylulose in the cytosol. Hypothetical enzyme, no gene assigned.
- L-Tyrosine + L-Cysteine + 1-Deoxy-D-xylulose → H2O + CO2 + NH3 + Pyruvate + 2 H+ + 4-Methyl-5--2-hydroxyethyl-thiazole + 4-Hydroxy-benzylalcohol in the cytosol. thiazole synthesis from xylulose, no gene assigned.
- Pyruvate + dCTP ⇌ Phosphoenolpyruvate + dCDP in the cytosol. rxn90004 (EC 2.7.1.40), no gene assigned.
- UDP + Phosphoenolpyruvate → Pyruvate + UTP in the cytosol. UTP:pyruvate O2-phosphotransferase (EC 2.7.1.40), no gene assigned.
- Pyruvate + TTP ⇌ Phosphoenolpyruvate + dTDP in the cytosol. rxn90005 (EC 2.7.1.40), no gene assigned.
- Phosphoenolpyruvate + IDP → Pyruvate + ITP in the cytosol. ITP:pyruvate O2-phosphotransferase (EC 2.7.1.40), no gene assigned.
- ITP + D-fructose-6-phosphate → IDP + D-fructose-1,6-bisphosphate in the cytosol. ITP:D-fructose-6-phosphate 1-phosphotransferase (EC 2.7.1.11), no gene assigned.
- AMP + ITP ⇌ ADP + IDP in the cytosol. adentylate kinase (ITP) (EC 2.7.4.3), no gene assigned.
- ITP + Sedoheptulose7-phosphate → IDP + Sedoheptulose 1,7-bisphosphate in the cytosol. ITP:Sedoheptulose 7-phosphate 1-phosphotransferase (EC 2.7.1.11), no gene assigned.
- UTP + D-fructose-6-phosphate → UDP + D-fructose-1,6-bisphosphate in the cytosol. UTP:D-fructose-6-phosphate 1-phosphotransferase (EC 2.7.1.11), no gene assigned.
- UTP + Sedoheptulose7-phosphate → UDP + Sedoheptulose 1,7-bisphosphate in the cytosol. UTP:Sedoheptulose 7-phosphate 1-phosphotransferase (EC 2.7.1.11), no gene assigned.
- UTP + N-Acetyl-D-glucosamine1-phosphate ⇌ PPi + UDP-N-acetyl-D-galactosamine in the cytosol. UDP-N-acetylglucosamine diphosphorylase (EC 2.7.7.23), no gene assigned.
- H2O + UDP-N-acetyl-D-galactosamine → UMP + N-Acetyl-D-galactosamine 1-phosphate in the cytosol. UDP-N-acetyl-D-galactosamine pyrophosphohydrolase (periplasm) (EC 3.6.1.45), no gene assigned.
- Undecaprenylphosphate + UDP-N-acetylmuramoyl-L-alanyl-D-glutamyl-L-lysyl-D-alanyl-D-alanine ⇌ UMP + N-acetylmuramoyl-L-alanyl-D-glutamyl-L-lysyl-D-alanyl-D-alanine-diphosphoundecaprenol in the cytosol. UDPMurAc(oyl-L-Ala-D-gamma-Glu-L-Lys-D-Ala-D-Ala):undecaprenyl- (EC 2.7.8.13), no gene assigned.
- UDP-N-acetylglucosamine + N-acetylmuramoyl-L-alanyl-D-glutamyl-L-lysyl-D-alanyl-D-alanine-diphosphoundecaprenol ⇌ UDP + Undecaprenyl-diphospho-N-acetylmuramoyl-(N-acetylglucosamine)-L-alanyl-D-glutamyl-L-lysyl-D-alanyl-D-alanine in the cytosol. UDP-N-acetylglucosamine-N-acetylmuramyl-(pentapeptide)pyrophosphoryl-undecaprenol N-acetylglucosamine transferase (EC 2.4.1.227), no gene assigned.
- ATP + NH3 + Undecaprenyl-diphospho-N-acetylmuramoyl-(N-acetylglucosamine)-L-alanyl-D-glutamyl-L-lysyl-D-alanyl-D-alanine → ADP + Phosphate + H+ + Undecaprenyl-diphospho-N-acetylmuramoyl-(N-acetylglucosamine)-L-alanyl-D-glutaminyl-L-lysyl-D-alanyl-D-alanine in the cytosol. Undecaprenyl-diphospho-N-acetylmuramoyl-(N-acetylglucosamine)- (EC 6.3.1.2), no gene assigned.
- H2O + N-Acetyl-D-galactosamine 1-phosphate → Phosphate + H+ + N-Acetyl-D-chondrosamine in the cytosol. N-acetyl-D-galactosamine 1-phosphatase (periplasm) (EC 3.1.3.10), no gene assigned.
- CTP + D-fructose-6-phosphate → CDP + D-fructose-1,6-bisphosphate in the cytosol. CTP:D-fructose-6-phosphate 1-phosphotransferase (EC 2.7.1.11), no gene assigned.
- CTP + Sedoheptulose7-phosphate → CDP + Sedoheptulose 1,7-bisphosphate in the cytosol. CTP:Sedoheptulose 7-phosphate 1-phosphotransferase (EC 2.7.1.11), no gene assigned.
- CTP + 1,2-didodecanoyl-sn-glycerol 3-phosphate ⇌ PPi + CDP-1,2-didodecanoylglycerol in the cytosol. CDP-diacylglycerol synthetase (n-C12:0) (EC 2.7.7.41), no gene assigned.
- Glycerol-3-phosphate + CDP-1,2-didodecanoylglycerol ⇌ CMP + Phosphatidylglycerophosphate didodecanoyl in the cytosol. Phosphatidylglycerol synthase (n-C12:0) (EC 2.7.8.5), no gene assigned.
- L-Serine + CDP-1,2-didodecanoylglycerol → CMP + H+ + phosphatidylserine didodecanoyl in the cytosol. Phosphatidylserine syntase (n-C12:0) (EC 2.7.8.8), no gene assigned.
- 2 H+ + phosphatidylserine didodecanoyl ⇌ CO2 + phosphatidylethanolamine didodecanoyl in the cytosol. Phosphatidylserine decarboxylase (n-C12:0) (EC 4.1.1.65), no gene assigned.
- CTP + 1,2-ditetradecanoyl-sn-glycerol 3-phosphate ⇌ PPi + CDP-1,2-ditetradecanoylglycerol in the cytosol. CDP-diacylglycerol synthetase (n-C14:0) (EC 2.7.7.41), no gene assigned.
- Glycerol-3-phosphate + CDP-1,2-ditetradecanoylglycerol ⇌ CMP + Phosphatidylglycerophosphate ditetradecanoyl in the cytosol. Phosphatidylglycerol synthase (n-C14:0) (EC 2.7.8.5), no gene assigned.
- L-Serine + CDP-1,2-ditetradecanoylglycerol → CMP + H+ + phosphatidylserine ditetradecanoyl in the cytosol. Phosphatidylserine syntase (n-C14:0) (EC 2.7.8.8), no gene assigned.
- 2 H+ + phosphatidylserine ditetradecanoyl ⇌ CO2 + phosphatidylethanolamine ditetradecanoyl in the cytosol. Phosphatidylserine decarboxylase (n-C14:0) (EC 4.1.1.65), no gene assigned.
- CTP + 1,2-ditetradec-7-enoyl-sn-glycerol 3-phosphate ⇌ PPi + CDP-1,2-ditetradec-7-enoylglycerol in the cytosol. CDP-diacylglycerol synthetase (n-C14:1) (EC 2.7.7.41), no gene assigned.
- Glycerol-3-phosphate + CDP-1,2-ditetradec-7-enoylglycerol ⇌ CMP + Phosphatidylglycerophosphate ditetradec-7-enoyl in the cytosol. Phosphatidylglycerol synthase (n-C14:1) (EC 2.7.8.5), no gene assigned.
- L-Serine + CDP-1,2-ditetradec-7-enoylglycerol → CMP + H+ + phosphatidylserine ditetradec-7-enoyl in the cytosol. Phosphatidylserine syntase (n-C14:1) (EC 2.7.8.8), no gene assigned.
- 2 H+ + phosphatidylserine ditetradec-7-enoyl ⇌ CO2 + phosphatidylethanolamine ditetradec-7-enoyl in the cytosol. Phosphatidylserine decarboxylase (n-C14:1) (EC 4.1.1.65), no gene assigned.
- CTP + 1,2-dihexadecanoyl-sn-glycerol 3-phosphate ⇌ PPi + CDP-1,2-dihexadecanoylglycerol in the cytosol. CDP-diacylglycerol synthetase (n-C16:0) (EC 2.7.7.41), no gene assigned.
- Glycerol-3-phosphate + CDP-1,2-dihexadecanoylglycerol → CMP + Phosphatidylglycerophosphate dihexadecanoyl in the cytosol. Phosphatidylglycerol synthase (n-C16:0) (EC 2.7.8.5), no gene assigned.
- L-Serine + CDP-1,2-dihexadecanoylglycerol → CMP + H+ + phosphatidylserine dihexadecanoyl in the cytosol. Phosphatidylserine syntase (n-C16:0) (EC 2.7.8.8), no gene assigned.
- 2 H+ + phosphatidylserine dihexadecanoyl ⇌ CO2 + phosphatidylethanolamine dihexadecanoyl in the cytosol. Phosphatidylserine decarboxylase (n-C16:0) (EC 4.1.1.65), no gene assigned.
- CTP + 1,2-dihexadec-9-enoyl-sn-glycerol 3-phosphate ⇌ PPi + CDP-1,2-dihexadec-9-enoylglycerol in the cytosol. CDP-diacylglycerol synthetase (n-C16:1) (EC 2.7.7.41), no gene assigned.
- Glycerol-3-phosphate + CDP-1,2-dihexadec-9-enoylglycerol ⇌ CMP + Phosphatidylglycerophosphate dihexadec-9-enoyl in the cytosol. Phosphatidylglycerol synthase (n-C16:1) (EC 2.7.8.5), no gene assigned.
- L-Serine + CDP-1,2-dihexadec-9-enoylglycerol → CMP + H+ + phosphatidylserine dihexadec-9-enoyl in the cytosol. Phosphatidylserine syntase (n-C16:1) (EC 2.7.8.8), no gene assigned.
- 2 H+ + phosphatidylserine dihexadec-9-enoyl ⇌ CO2 + phosphatidylethanolamine dihexadec-9enoyl in the cytosol. Phosphatidylserine decarboxylase (n-C16:1) (EC 4.1.1.65), no gene assigned.
- 2 S-Adenosyl-L-methionine + phosphatidylethanolamine dihexadec-9enoyl → 2 S-Adenosyl-homocysteine + 3 H+ + cyclopropane phosphatidylethanolamine dihexadec-9,10-cyclo-anoyl in the cytosol. cyclopropane fatty acid synthase (Phosphatidylethanolamine, n-C16:0) (EC 2.1.1.79), no gene assigned.
- 2 S-Adenosyl-L-methionine + UroporphyrinogenIII ⇌ 2 S-Adenosyl-homocysteine + 4 H+ + Sirohydrochlorin in the cytosol. uroporphyrinogen methyltransferase (EC 2.1.1.107), no gene assigned.
- Fe2+ + Sirohydrochlorin ⇌ 2 H+ + Siroheme in the cytosol. sirohydrochlorin ferrochelatase, no gene assigned.
- CTP + 1,2-dioctadecanoyl-sn-glycerol 3-phosphate ⇌ PPi + CDP-1,2-dioctadecanoylglycerol in the cytosol. CDP-diacylglycerol synthetase (n-C18:0) (EC 2.7.7.41), no gene assigned.
- Glycerol-3-phosphate + CDP-1,2-dioctadecanoylglycerol ⇌ CMP + Phosphatidylglycerophosphate dioctadecanoyl in the cytosol. Phosphatidylglycerol synthase (n-C18:0) (EC 2.7.8.5), no gene assigned.
- L-Serine + CDP-1,2-dioctadecanoylglycerol → CMP + H+ + phosphatidylserine dioctadecanoyl in the cytosol. Phosphatidylserine syntase (n-C18:0) (EC 2.7.8.8), no gene assigned.
- 2 H+ + phosphatidylserine dioctadecanoyl ⇌ CO2 + phosphatidylethanolamine dioctadecanoyl in the cytosol. Phosphatidylserine decarboxylase (n-C18:0) (EC 4.1.1.65), no gene assigned.
- CTP + 1,2-dioctadec-11-enoyl-sn-glycerol 3-phosphate ⇌ PPi + CDP-1,2-dioctadec-11-enoylglycerol in the cytosol. CDP-diacylglycerol synthetase (n-C18:1) (EC 2.7.7.41), no gene assigned.
- Glycerol-3-phosphate + CDP-1,2-dioctadec-11-enoylglycerol ⇌ CMP + Phosphatidylglycerophosphate dioctadec-11-enoyl in the cytosol. Phosphatidylglycerol synthase (n-C18:1) (EC 2.7.8.5), no gene assigned.
- L-Serine + CDP-1,2-dioctadec-11-enoylglycerol → CMP + H+ + phosphatidylserine dioctadec-11-enoyl in the cytosol. Phosphatidylserine syntase (n-C18:1) (EC 2.7.8.8), no gene assigned.
- 2 H+ + phosphatidylserine dioctadec-11-enoyl ⇌ CO2 + phosphatidylethanolamine dioctadec-11-enoyl in the cytosol. Phosphatidylserine decarboxylase (n-C18:1) (EC 4.1.1.65), no gene assigned.
- 2 S-Adenosyl-L-methionine + phosphatidylethanolamine dioctadec-11-enoyl → 2 S-Adenosyl-homocysteine + 3 H+ + cyclopropane phosphatidylethanolamine dioctadec-11,12-cyclo-anoyl in the cytosol. cyclopropane fatty acid synthase (Phosphatidylethanolamine, n-C18:0) (EC 2.1.1.79), no gene assigned.
- CTP + flavodoxin (reduced) ⇌ H2O + dCTP + flavodoxin (oxidized) in the cytosol. ribonucleoside-triphosphate reductase (CTP) (flavodoxin), no gene assigned.
- NADPH + H+ + flavodoxin (oxidized) ⇌ NADP + flavodoxin (reduced) in the cytosol. flavodoxin reductase (NADPH) (EC 1.18.1.2), no gene assigned.
- ATP + flavodoxin (reduced) ⇌ H2O + dATP + flavodoxin (oxidized) in the cytosol. ribonucleoside-triphosphate reductase (ATP) (flavodoxin), no gene assigned.
- H+ + dATP + 3-Phosphoglycerate ⇌ dADP + 1,3-Bisphospho-D-glycerate in the cytosol. rxn90003 (EC 2.7.2.3), no gene assigned.
- H2O + 1,3-Bisphospho-D-glycerate → Phosphate + 2 H+ + 3-Phosphoglycerate in the cytosol. 3-Phospho-D-glyceroyl phosphate phosphohydrolase (EC 3.6.1.7), no gene assigned.
- H+ + 3-Phosphoglycerate + dGTP ⇌ 1,3-Bisphospho-D-glycerate + dGDP in the cytosol. rxn90002 (EC 2.7.2.3), no gene assigned.
- CTP + L-Cysteine + 4-phosphopantothenate → Phosphate + H+ + CDP + (R)-4'-Phosphopantothenoyl-L-cysteine in the cytosol. phosphopantothenate-cysteine ligase (EC 6.3.2.5), no gene assigned.
- CTP + 1,2-diisoheptadecanoyl-sn-glycerol 3-phosphate ⇌ PPi + CDP-1,2-diisoheptadecanoylglycerol in the cytosol. isoheptadecanoyl-phosphatidate cytidylyltransferase (EC 2.7.7.41), no gene assigned.
- L-Serine + CDP-1,2-diisoheptadecanoylglycerol → CMP + H+ + Diisoheptadecanoylphosphatidylserine in the cytosol. isoheptadecanoyl-CDPdiacylglycerol-serine O-phosphatidyltransferase (EC 2.7.8.8), no gene assigned.
- Glycerol-3-phosphate + CDP-1,2-diisoheptadecanoylglycerol → CMP + Diisoheptadecanoylphosphatidylglycerophosphate in the cytosol. isoheptadecanoyl-CDPdiacylglycerol:sn-glycerol-3-phosphate 3-phosphatidyltransferase (EC 2.7.8.5), no gene assigned.
- CTP + 1,2-dianteisoheptadecanoyl-sn-glycerol 3-phosphate ⇌ PPi + CDP-1,2-dianteisoheptadecanoylglycerol in the cytosol. anteisoheptadecanoyl-phosphatidate cytidylyltransferase (EC 2.7.7.41), no gene assigned.
- L-Serine + CDP-1,2-dianteisoheptadecanoylglycerol → CMP + H+ + Dianteisoheptadecanoylphosphatidylserine in the cytosol. anteisoheptadecanoyl-CDPdiacylglycerol-serine O-phosphatidyltransferase (EC 2.7.8.8), no gene assigned.
- Glycerol-3-phosphate + CDP-1,2-dianteisoheptadecanoylglycerol → CMP + Dianteisoheptadecanoylphosphatidylglycerophosphate in the cytosol. anteisoheptadecanoyl-CDPdiacylglycerol:sn-glycerol-3-phosphate 3-phosphatidyltransferase (EC 2.7.8.5), no gene assigned.
- CTP + 1,2-diisotetradecanoyl-sn-glycerol 3-phosphate ⇌ PPi + CDP-1,2-diisotetradecanoylglycerol in the cytosol. isotetradecanoyl-phosphatidate cytidylyltransferase (EC 2.7.7.41), no gene assigned.
- L-Serine + CDP-1,2-diisotetradecanoylglycerol → CMP + H+ + Diisotetradecanoylphosphatidylserine in the cytosol. isotetradecanoyl-CDPdiacylglycerol-serine O-phosphatidyltransferase (EC 2.7.8.8), no gene assigned.
- Glycerol-3-phosphate + CDP-1,2-diisotetradecanoylglycerol → CMP + Diisotetradecanoylphosphatidylglycerophosphate in the cytosol. isotetradecanoyl-CDPdiacylglycerol:sn-glycerol-3-phosphate 3-phosphatidyltransferase (EC 2.7.8.5), no gene assigned.
- CTP + 1,2-diisopentadecanoyl-sn-glycerol 3-phosphate ⇌ PPi + CDP-1,2-diisopentadecanoylglycerol in the cytosol. isopentadecanoyl-phosphatidate cytidylyltransferase (EC 2.7.7.41), no gene assigned.
- L-Serine + CDP-1,2-diisopentadecanoylglycerol → CMP + H+ + Diisopentadecanoylphosphatidylserine in the cytosol. isopentadecanoyl-CDPdiacylglycerol-serine O-phosphatidyltransferase (EC 2.7.8.8), no gene assigned.
- Glycerol-3-phosphate + CDP-1,2-diisopentadecanoylglycerol → CMP + Diisopentadecanoylphosphatidylglycerophosphate in the cytosol. isopentadecanoyl-CDPdiacylglycerol:sn-glycerol-3-phosphate 3-phosphatidyltransferase (EC 2.7.8.5), no gene assigned.
- CTP + 1,2-dianteisopentadecanoyl-sn-glycerol 3-phosphate ⇌ PPi + CDP-1,2-dianteisopentadecanoylglycerol in the cytosol. anteisopentadecanoyl-phosphatidate cytidylyltransferase (EC 2.7.7.41), no gene assigned.
- L-Serine + CDP-1,2-dianteisopentadecanoylglycerol → CMP + H+ + Dianteisopentadecanoylphosphatidylserine in the cytosol. anteisopentadecanoyl-CDPdiacylglycerol-serine O-phosphatidyltransferase (EC 2.7.8.8), no gene assigned.
- Glycerol-3-phosphate + CDP-1,2-dianteisopentadecanoylglycerol → CMP + Dianteisopentadecanoylphosphatidylglycerophosphate in the cytosol. anteisopentadecanoyl-CDPdiacylglycerol:sn-glycerol-3-phosphate 3-phosphatidyltransferase (EC 2.7.8.5), no gene assigned.
- CTP + 1,2-diisohexadecanoyl-sn-glycerol 3-phosphate ⇌ PPi + CDP-1,2-diisohexadecanoylglycerol in the cytosol. isohexadecanoyl-phosphatidate cytidylyltransferase (EC 2.7.7.41), no gene assigned.
- L-Serine + CDP-1,2-diisohexadecanoylglycerol → CMP + H+ + Diisohexadecanoylphosphatidylserine in the cytosol. isohexadecanoyl-CDPdiacylglycerol-serine O-phosphatidyltransferase (EC 2.7.8.8), no gene assigned.
- Glycerol-3-phosphate + CDP-1,2-diisohexadecanoylglycerol → CMP + Diisohexadecanoylphosphatidylglycerophosphate in the cytosol. isohexadecanoyl-CDPdiacylglycerol:sn-glycerol-3-phosphate 3-phosphatidyltransferase (EC 2.7.8.5), no gene assigned.
- 2-Oxobutyrate + 2-Hydroxyethyl-ThPP → TPP + 2-Aceto-2-hydroxybutanoate in the cytosol. (S)-2-Aceto-2-hydroxybutanoate pyruvate-lyase (carboxylating) (EC 2.2.1.6), no gene assigned.
- TPP + D-Xylulose5-phosphate ⇌ Glyceraldehyde3-phosphate + 2-(1,2-Dihydroxyethyl)-TPP in the cytosol. D-xylulose-5-phosphate:thiamin diphosphate (EC 2.2.1.1, 2.2.1.3), no gene assigned.
- TPP + Sedoheptulose7-phosphate ⇌ ribose-5-phosphate + 2-(1,2-Dihydroxyethyl)-TPP in the cytosol. D-Sedoheptulose-7-phosphate:thiamin diphosphate (EC 2.2.1.1), no gene assigned.
- ATP + D-Fructose → ADP + D-fructose-6-phosphate in the cytosol. ATP:D-fructose 6-phosphotransferase (EC 2.7.1.1, 2.7.1.4), no gene assigned.
- PPi + D-fructose-6-phosphate → Phosphate + H+ + D-fructose-1,6-bisphosphate in the cytosol. Pyrophosphate:D-fructose-6-phosphate 1-phosphotransferase (EC 2.7.1.90), no gene assigned.
- D-glucose-6-phosphate ⇌ D-fructose-6-phosphate in the cytosol. D-Glucose-6-phosphate ketol-isomerase (EC 5.3.1.9), no gene assigned.
- D-mannose-6-phosphate ⇌ D-fructose-6-phosphate in the cytosol. D-Mannose-6-phosphate ketol-isomerase (EC 5.3.1.8), no gene assigned.
- NADP + trans-1,2-Dihydrobenzene-1,2-diol → NADPH + H+ + Catechol in the cytosol. trans-1,2-dihydrobenzene-1,2-diol:NADP+ oxidoreductase (EC 1.3.1.20), no gene assigned.
- H2O + cellobiose 6-phoshate → D-Glucose + D-glucose-6-phosphate in the cytosol. 6-Phospho-beta-D-glucosyl-(1,4)-D-gluxose glucohydrolase (EC 3.2.1.86), no gene assigned.
- Maltose + Maltohexaose ⇌ D-Glucose + Maltoheptaose in the cytosol. Amylomaltase (maltohexaose) (EC 2.4.1.25), no gene assigned.
- ATP + D-Glucose → ADP + beta-D-Glucose 6-phosphate in the cytosol. Glucokinase (EC 2.7.1.2), no gene assigned.
- H2O + alpha-Methyl-D-glucoside ⇌ D-Glucose + Methanol in the cytosol. beta-glucosidase (methyl-alpha-D-glucoside) (EC 3.2.1.21), no gene assigned.
- H2O + beta-Methylglucoside ⇌ D-Glucose + Methanol in the cytosol. beta-glucosidase (EC 3.2.1.21), no gene assigned.
- H2O + Protein glutamate methyl ester ⇌ H+ + Methanol + Protein glutamate in the cytosol. Protein-L-glutamate-O4-methyl-ester acylhydrolase (EC 3.1.1.61), no gene assigned.
- S-Adenosyl-L-methionine + Protein glutamate → S-Adenosyl-homocysteine + Protein glutamate methyl ester in the cytosol. S-Adenosyl-L-methionine:protein-L-glutamate O-methyltransferase (EC 2.1.1.80), no gene assigned.
- H2O + Fructoselysine 6-phosphate ⇌ L-Lysine + D-glucose-6-phosphate in the cytosol. rxn11511 (EC 3.5.-.-), no gene assigned.
- ATP + L-Lysine + H+ + tRNA(Lys) → PPi + AMP + L-Lysine-tRNA (Lys) in the cytosol. Lysyl-tRNA synthetase (EC 6.1.1.6), no gene assigned.
- H2O + Glycerophosphodiester → Alcohol + Glycerol-3-phosphate in the cytosol. Glycerophosphodiester glycerophosphohydrolase (EC 3.1.4.46), no gene assigned.
- H2O + Alcohol + R-S-S-R → 2 RSH + ROOH in the cytosol. thiol-containing-reductant:hydroperoxide oxidoreductase (EC 1.11.1.15), no gene assigned.
- 2 RSH + ROOH ⇌ H2O + ROH + R-S-S-R in the cytosol. thiol-containing-reductant:hydroperoxide oxidoreductase (EC 1.11.1.15), no gene assigned.
- Glycerol-3-phosphate + 0.1 Palmitoyl-CoA + 0.03 strcoa + 0.03 Myristoyl-CoA + 0.07 fa11coa + 0.17 fa12coa + 0.01 fa1coa + 0.2 fa3coa + 0.34 fa4coa + 0.05 fa6coa ⇌ CoA + 0.01 1ag3p_BS in the cytosol. G3POA_BS (EC 2.3.1.15), no gene assigned.
- Glycerol-3-phosphate + 0.1 Palmitoyl-CoA + 0.03 strcoa + 0.03 Myristoyl-CoA + 0.07 Iso-C17:0 CoA + 0.17 Anteiso-C17:0 CoA + 0.01 Iso-C14:0 CoA + 0.2 Iso-C15:0 CoA + 0.34 Anteiso-C15:0 CoA + 0.05 Iso-C16:0 CoA ⇌ CoA + 0.01 1ag3p_BS in the cytosol. glycerol-3-phosphate O-acyltransferase (EC 2.3.1.15), no gene assigned.
- Glycerol-3-phosphate + Dodecanoyl-ACP → ACP + 1-dodecanoyl-sn-glycerol 3-phosphate in the cytosol. glycerol-3-phosphate acyltransferase (C12:0) (EC 2.3.1.15), no gene assigned.
- CoA + Myristoyl-ACP ⇌ Myristoyl-CoA + ACP in the cytosol. tetradecanoyl-ACP:[acyl-carrier-protein] transferase (EC 2.3.1.1), no gene assigned.
- Glycerol-3-phosphate + Myristoyl-CoA → CoA + 1-tetradecanoyl-sn-glycerol 3-phosphate in the cytosol. myristoyl-glycerol-3-phosphate O-acyltransferase (EC 2.3.1.15), no gene assigned.
- Myristoyl-ACP + 1-tetradecanoyl-sn-glycerol 3-phosphate → ACP + 1,2-ditetradecanoyl-sn-glycerol 3-phosphate in the cytosol. 1-tetradecanoyl-sn-glycerol 3-phosphate O-acyltransferase (n-C14:0) (EC 2.3.1.51), no gene assigned.
- Tetradecenoyl-ACP + 1-tetradec-7-enoyl-sn-glycerol 3-phosphate ⇌ ACP + 1,2-ditetradec-7-enoyl-sn-glycerol 3-phosphate in the cytosol. 1-tetradec-7-enoyl-sn-glycerol 3-phosphate O-acyltransferase (n-C14:1) (EC 2.3.1.51), no gene assigned.
- Octadecenoyl-ACP + 1-octadec-11-enoyl-sn-glycerol 3-phosphate ⇌ ACP + 1,2-dioctadec-11-enoyl-sn-glycerol 3-phosphate in the cytosol. 1-octadec-7-enoyl-sn-glycerol 3-phosphate O-acyltransferase (n-C18:1) (EC 2.3.1.51), no gene assigned.
- Glycerol-3-phosphate + Tetradecenoyl-ACP ⇌ ACP + 1-tetradec-7-enoyl-sn-glycerol 3-phosphate in the cytosol. glycerol-3-phosphate acyltransferase (C14:1) (EC 2.3.1.15), no gene assigned.
- Glycerol-3-phosphate + Octadecenoyl-ACP ⇌ ACP + 1-octadec-11-enoyl-sn-glycerol 3-phosphate in the cytosol. glycerol-3-phosphate acyltransferase (C18:1) (EC 2.3.1.15), no gene assigned.
- H2O + 1-octadec-11-enoyl-sn-glycerol 3-phosphate → H+ + Glycerol-3-phosphate + octadecenoate in the cytosol. Lysophospholipase L1 (2-acylglycerophosphotidate, n-C18:1) (periplasm) (EC 3.1.1.5), no gene assigned.
- Glycerol-3-phosphate + Myristoyl-ACP → ACP + 1-tetradecanoyl-sn-glycerol 3-phosphate in the cytosol. glycerol-3-phosphate acyltransferase (C14:0) (EC 2.3.1.15), no gene assigned.
- H2O + 1-tetradecanoyl-sn-glycerol 3-phosphate → H+ + Glycerol-3-phosphate + Myristic acid in the cytosol. Lysophospholipase L1 (2-acylglycerophosphotidate, n-C14:0) (periplasm) (EC 3.1.1.5), no gene assigned.
- Glycerol-3-phosphate + Palmitoyl-ACP → ACP + 1-hexadecanoyl-sn-glycerol 3-phosphate in the cytosol. glycerol-3-phosphate acyltransferase (C16:0) (EC 2.3.1.15), no gene assigned.
- Palmitoyl-ACP + 1-hexadecanoyl-sn-glycerol 3-phosphate → ACP + 1,2-dihexadecanoyl-sn-glycerol 3-phosphate in the cytosol. 1-hexadecanoyl-sn-glycerol 3-phosphate O-acyltransferase (n-C16:0) (EC 2.3.1.51), no gene assigned.
- H2O + 1-hexadecanoyl-sn-glycerol 3-phosphate → H+ + Glycerol-3-phosphate + Palmitate in the cytosol. Lysophospholipase L1 (2-acylglycerophosphotidate, n-C16:0) (periplasm) (EC 3.1.1.5), no gene assigned.